# Cellular respiration > oxidative phosphorylation > ATP synthase complex > membrane MF0 subcomplex > subunit 6kDa/ATP6

Organism: Cucumis sativus
Source: MapMan bin assignment (MapMan store resource 536)

Genes assigned to this bin (1):
- csav3_4g024800

Identifier: 2.4.6.1.9
Parent bin: Cellular respiration > oxidative phosphorylation > ATP synthase complex > membrane MF0 subcomplex
